Pathway: Aminobenzoate degradation - Corallococcus macrosporus HW-1
KEGG pathway mfu00627
Organism: Corallococcus macrosporus HW-1 (Prokaryotes > Bacteria > Myxococcota > Corallococcus)
Derived from the reference map by orthology, which does not show that the pathway is active here.
Class: Metabolism > Xenobiotics biodegradation and metabolism

[Reactions]
  Benzoyl phosphate => Benzoate. Benzoyl phosphate + H2O <=> Benzoate + Orthophosphate (R01421, EC 3.6.1.7). Catalysed by acylphosphatase: LILAB_35670.
  Benzamide => Benzoate. Benzamide + H2O <=> Benzoate + Ammonia (R05590, EC 3.5.1.4). Catalysed by amidase: LILAB_14610, LILAB_25795, LILAB_22035.
